Organism: Acer truncatum
Source: MapMan bin assignment (PLAZA 5.0)

Genes assigned to this bin (3):
- Atru.chr2.155
- Atru.chr5.1009
- Atru.chr5.1012

MapMan bin: Phytohormone action > cytokinin > perception and signal transduction > signalling pathway activator (CKI1)
Identifier: 11.4.2.3
Parent bin: Phytohormone action > cytokinin > perception and signal transduction
